Organism: Tsukamurella spumae. Proteins placed by automatic annotation (unreviewed entries).

Member: UDP-glucose--hexose-1-phosphate uridylyltransferase (EC 2.7.7.12). Genes: galT (HF999_17735, A0A846X6J6)
  alpha-D-galactose 1-phosphate + UDP-alpha-D-glucose = alpha-D-glucose 1-phosphate + UDP-alpha-D-galactose [RHEA:13989]
Member: UDP-glucose 4-epimerase (EC 5.1.3.2). Genes: galE (HF999_06875, A0A846WXY9)
  UDP-alpha-D-glucose = UDP-alpha-D-galactose [RHEA:22168]

Pathway: galactose metabolism (carbohydrate metabolism) in Tsukamurella spumae.
